One subsystem of EMBL GEMs Xenorhabdus bovienii SS 2004, a genome-scale metabolic model of Xenorhabdus bovienii SS 2004: 8 reactions and 6 genes.
The model file names no subsystems; reactions are grouped by the subsystem or pathway that their identifiers have in BiGG, VMH, KEGG or MetaCyc, so a group may be only a fragment of its pathway.

1. D Lysine2 oxoglutarate aminotransferase
   2-Oxoglutarate + D-Lysine <=> D-Glutamate + 6-Amino-2-oxohexanoate  (cytosol)
   Genes: WP_012990210.1

2. D Lysinepyruvate aminotransferase
   Pyruvate + D-Lysine <=> D-Alanine + 6-Amino-2-oxohexanoate  (cytosol)
   Genes: WP_012990210.1

3. Lysine oxygenase, EC 1.13.12.2
   L-Lysine + O2 => CO2 + H+ + H2O + 5-Aminopentanamide  (cytosol)

4. APENTAMAH, EC 3.5.1.30
   H2O + 5-Aminopentanamide => 5-Aminopentanoate + Ammonia  (cytosol)
   Genes: WP_038199053.1

5. 5-aminopentanoate:2-oxoglutarate aminotransferase, EC 2.6.1.48
   2-Oxoglutarate + 5-Aminopentanoate <=> L-Glutamate + 5-Oxopentanoate  (cytosol)
   Genes: WP_012986704.1

6. Glutarate-semialdehyde:NAD+ oxidoreductase, EC 1.2.1.20
   H2O + NAD+ + 5-Oxopentanoate => 2 H+ + NADH + Glutarate  (cytosol)
   Genes: WP_012987438.1 or WP_080515971.1

7. Glutaryl-CoA synthetase, EC 6.2.1.6
   ATP + CoA + Glutarate => ADP + Phosphate + Glutaryl-CoA  (cytosol)
   Genes: WP_012987611.1

8. Glutaryl-CoA dehydrogenase (citosol), EC 1.3.99.7
   FAD + H+ + Glutaryl-CoA => Crotonoyl-CoA + CO2 + FADH2  (cytosol)

Subsystem: Lysine metabolism